Tetrahydrofolate interconversion in Conservatibacter flavescens

Class: One-carbon metabolism. Proteins placed by automatic annotation (unreviewed entries).

Member: glycine hydroxymethyltransferase (EC 2.1.2.1). Genes: glyA (CVP05_05105, A0A2M8S331)
  (6R)-5,10-methylene-5,6,7,8-tetrahydrofolate + glycine + H2O = (6S)-5,6,7,8-tetrahydrofolate + L-serine [RHEA:15481]
Member: methenyltetrahydrofolate cyclohydrolase (EC 3.5.4.9); methylenetetrahydrofolate dehydrogenase (NADP(+)) (EC 1.5.1.5). Genes: folD (CVP05_04940, A0A2M8S3I2)
  (6R)-5,10-methenyltetrahydrofolate + H2O = (6R)-10-formyltetrahydrofolate + H(+) [RHEA:23700]
  (6R)-5,10-methylene-5,6,7,8-tetrahydrofolate + NADP(+) = (6R)-5,10-methenyltetrahydrofolate + NADPH [RHEA:22812]
